MapMan bin: External stimuli response > pathogen > pattern-triggered immunity (PTI) network > bacterial elicitor response > FLS2-BAK1 flagellin receptor complex
Species: Erigeron canadensis
Database: MapMan bin assignment (PLAZA 5.0)
Identifier: 26.9.1.1.1
Parent bin: External stimuli response > pathogen > pattern-triggered immunity (PTI) network > bacterial elicitor response
Child terms with annotated genes: External stimuli response > pathogen > pattern-triggered immunity (PTI) network > bacterial elicitor response > FLS2-BAK1 flagellin receptor complex > flagellin receptor protein kinase component (FLS2) (2); External stimuli response > pathogen > pattern-triggered immunity (PTI) network > bacterial elicitor response > FLS2-BAK1 flagellin receptor complex > co-receptor kinase component (BAK1) (6); External stimuli response > pathogen > pattern-triggered immunity (PTI) network > bacterial elicitor response > FLS2-BAK1 flagellin receptor complex > dynamically associated protein kinase (BIK1) (4)

External stimuli response > pathogen > pattern-triggered immunity (PTI) network > bacterial elicitor response > FLS2-BAK1 flagellin receptor complex > flagellin receptor protein kinase component (FLS2) (2):
ECA236G0378, ECA236G1254

External stimuli response > pathogen > pattern-triggered immunity (PTI) network > bacterial elicitor response > FLS2-BAK1 flagellin receptor complex > co-receptor kinase component (BAK1) (6):
- ECA247G1603
- ECA240G1389
- ECA232G3462
- ECA246G2729
- ECA236G2493
- ECA240G4601

External stimuli response > pathogen > pattern-triggered immunity (PTI) network > bacterial elicitor response > FLS2-BAK1 flagellin receptor complex > dynamically associated protein kinase (BIK1) (4):
ECA232G4451, ECA233G0743, ECA233G3120, ECA248G2011
